Glycerophospholipid metabolism - Solibaculum mannosilyticum
KEGG pathway sman00564
Organism: Solibaculum mannosilyticum (Prokaryotes > Bacteria > Clostridia > Solibaculum)
The steps and any description are KEGG's general ones. This genome's genes are matched to them by orthology.
Only part of this genome's gene assignments is listed here.
Class: Metabolism > Lipid metabolism

## Reactions
  Phosphatidate => CDP-diacylglycerol. CTP + Phosphatidate <=> Diphosphate + CDP-diacylglycerol (R01799, EC 2.7.7.41). Catalysed by phosphatidate cytidylyltransferase: cdsA (C12CBH8_06730).
  sn-Glycerol 3-phosphate <=> Glycerone phosphate. sn-Glycerol 3-phosphate + NAD+ <=> Glycerone phosphate + NADH + H+ (R00842, EC 1.1.1.94). Catalysed by glycerol-3-phosphate dehydrogenase (NAD(P)+): C12CBH8_08530.
  1-Acyl-sn-glycerol 3-phosphate => Phosphatidate. Phosphatidate + CoA <=> 1-Acyl-sn-glycerol 3-phosphate + Acyl-CoA (R02241, EC 2.3.1.51). Catalysed by 1-acyl-sn-glycerol-3-phosphate acyltransferase: C12CBH8_16110.
  sn-Glycerol 3-phosphate <=> Glycerone phosphate. sn-Glycerol 3-phosphate + NADP+ <=> Glycerone phosphate + NADPH + H+ (R00844, EC 1.1.1.94). Catalysed by glycerol-3-phosphate dehydrogenase (NAD(P)+): C12CBH8_08530.
  sn-Glycerol 3-phosphate => CDP-glycerol. CTP + sn-Glycerol 3-phosphate <=> Diphosphate + CDP-glycerol (R00856, EC 2.7.7.39). Catalysed by glycerol-3-phosphate cytidylyltransferase: C12CBH8_18800.
  sn-Glycerol 3-phosphate => 1-Acyl-sn-glycerol 3-phosphate. Acyl phosphate + sn-Glycerol 3-phosphate <=> 1-Acyl-sn-glycerol 3-phosphate + Orthophosphate (R12241, EC 2.3.1.275). Catalysed by acyl phosphate:glycerol-3-phosphate acyltransferase: plsY (C12CBH8_08540).
  CDP-diacylglycerol => Phosphatidylglycerophosphate. CDP-diacylglycerol + sn-Glycerol 3-phosphate <=> CMP + Phosphatidylglycerophosphate (R01801, EC 2.7.8.5). Catalysed by CDP-diacylglycerol---glycerol-3-phosphate 3-phosphatidyltransferase: pgsA_1 (C12CBH8_01490).
  CDP-diacylglycerol + Phosphatidylglycerol => Cardiolipin. Phosphatidylglycerol + CDP-diacylglycerol <=> Cardiolipin + CMP (R02030, EC 2.7.8.41). Catalysed by cardiolipin synthase (CMP-forming): pgsA_2 (C12CBH8_21520).
  Phosphatidylglycerol => Cardiolipin. 2 Phosphatidylglycerol <=> Cardiolipin + Glycerol (R07390, EC 2.7.8.-). Catalysed by cardiolipin synthase A/B: C12CBH8_00640.
